UMP biosynthesis via salvage pathway in Phytopseudomonas daroniae

Class: Pyrimidine metabolism. Proteins placed by automatic annotation (unreviewed entries).

Sub-pathway: UMP from uracil
Step 1 of 1: uracil phosphoribosyltransferase (EC 2.4.2.9). Genes: upp (DNK06_09135, A0A4Q9QND3)
  UMP + diphosphate = 5-phospho-alpha-D-ribose 1-diphosphate + uracil [RHEA:13017]
